1,2-propanediol degradation in Geobacillus genomosp. 3

Class: Polyol metabolism. Proteins placed by automatic annotation (unreviewed entries).

Member: phosphate propanoyltransferase (EC 2.3.1.222). Genes: M493_04915 (S5ZAX6)
  propanoyl-CoA + phosphate = propanoyl phosphate + CoA [RHEA:28046]
